Glycolysis in Propionibacterium freudenreichii subsp. shermanii CIRM-BIA1

Class: Carbohydrate degradation. Proteins placed by automatic annotation (unreviewed entries).

Sub-pathway: D-glyceraldehyde 3-phosphate and glycerone phosphate from D-glucose
Step 2 of 4: glucose-6-phosphate isomerase (EC 5.3.1.9). Genes: PPA2131 (PFREUD_04290, D7GIP1)
  alpha-D-glucose 6-phosphate = beta-D-fructose 6-phosphate [RHEA:11816]
Step 4 of 4: fructose-bisphosphate aldolase (EC 4.1.2.13). Genes: fba1 (PFREUD_19150, D7GFU6)
  beta-D-fructose 1,6-bisphosphate = D-glyceraldehyde 3-phosphate + dihydroxyacetone phosphate [RHEA:14729]

Sub-pathway: D-glyceraldehyde 3-phosphate from glycerone phosphate
Step 1 of 1: triose-phosphate isomerase (EC 5.3.1.1). Genes: tpi1 (PFREUD_15110, D7GEP9), tpi2 (PFREUD_22460, D7GGT8)
  D-glyceraldehyde 3-phosphate = dihydroxyacetone phosphate [RHEA:18585]

Sub-pathway: pyruvate from D-glyceraldehyde 3-phosphate
Step 2 of 5: phosphoglycerate kinase (EC 2.7.2.3). Genes: pgk (PFREUD_15120, D7GEQ0)
  (2R)-3-phosphoglycerate + ATP = (2R)-3-phospho-glyceroyl phosphate + ADP [RHEA:14801]
Step 3 of 5: phosphoglycerate mutase (2,3-diphosphoglycerate-dependent) (EC 5.4.2.11); phosphoglycerate mutase (2,3-diphosphoglycerate-independent) (EC 5.4.2.12). Genes: gpm2 (PFREUD_18810, D7GFR2)
  (2R)-2-phosphoglycerate = (2R)-3-phosphoglycerate [RHEA:15901]
Step 4 of 5: phosphopyruvate hydratase (EC 4.2.1.11). Genes: eno2 (PFREUD_17250, D7GFC5), eno1 (PFREUD_17320, D7GFD1)
  (2R)-2-phosphoglycerate = phosphoenolpyruvate + H2O [RHEA:10164]
Step 5 of 5: pyruvate kinase (EC 2.7.1.40). Genes: pyk1 (PFREUD_15390, D7GES6)
  pyruvate + ATP = phosphoenolpyruvate + ADP + H(+) [RHEA:18157]

Not placed at a step:
Other members. Genes: fba2 (PFREUD_23890, D7GH94)
